S-adenosyl-L-methionine biosynthesis in Neisseria animaloris

Class: Amino-acid biosynthesis. Proteins placed by automatic annotation (unreviewed entries).

Sub-pathway: S-adenosyl-L-methionine from L-methionine
Step 1 of 1: methionine adenosyltransferase (EC 2.5.1.6). Genes: metK (NCTC12227_01641, A0A1X3CHB9)
  L-methionine + ATP + H2O = S-adenosyl-L-methionine + phosphate + diphosphate [RHEA:21080]
